LRP1
Organism: Gallus gallus
Protein name: Low-density lipoprotein receptor-related protein 1

Ligands in cell-cell communication lists:
1. A2M: listed by ConnectomeDB2025; inferred from the human pair; PMID 10652313, 12194978, 1702392
2. ADAMTS1: listed by ConnectomeDB2025; inferred from the human pair; PMID 36028175
3. APOC3: listed by ConnectomeDB2025; inferred from the human pair; PMID 27400128
4. APP: listed by ConnectomeDB2025; inferred from the human pair; PMID 12212791, 7543026
5. C1QA: listed by ConnectomeDB2025; inferred from the human pair; PMID 11560994
6. C1QB: listed by ConnectomeDB2025; inferred from the human pair; PMID 11560994
7. C3: listed by ConnectomeDB2025; inferred from the human pair; PMID 10608878
8. C4BPS: listed by ConnectomeDB2025; inferred from the human pair; PMID 11705989
9. CALR: listed by ConnectomeDB2025; inferred from the human pair; PMID 16239148, 22045000, 22234309
10. CCN2: listed by ConnectomeDB2025; inferred from the human pair; PMID 14585398
11. CEMIP: listed by ConnectomeDB2025; inferred from the human pair; PMID 36028175
12. CYR61: listed by ConnectomeDB2025; inferred from the human pair; PMID 22363611
13. F12: listed by ConnectomeDB2025; inferred from the human pair; PMID 36028175
14. F8: listed by ConnectomeDB2025; inferred from the human pair; PMID 12522143
15. F9 (Coagulation factor IX): listed by ConnectomeDB2025; inferred from the human pair; PMID 12522212
16. FCN2: listed by ConnectomeDB2025; inferred from the human pair; PMID 21054788
17. HMGB1 (High mobility group protein B1): listed by ConnectomeDB2025; inferred from the human pair; PMID 36028175
18. HMGB2 (High mobility group protein B2): listed by ConnectomeDB2025; inferred from the human pair; PMID 36028175
19. HPX (Hemopexin (Fragment)): listed by ConnectomeDB2025; inferred from the human pair; PMID 15947085
20. HSP90AA1 (Heat shock protein HSP 90-alpha): listed by ConnectomeDB2025; inferred from the human pair; PMID 11290339, 31273033
21. HSP90B1 (Endoplasmin): listed by ConnectomeDB2025; inferred from the human pair; PMID 11248808, 11290339
22. HSPA4: listed by ConnectomeDB2025; inferred from the human pair; PMID 27925208
23. IGFBP7: listed by ConnectomeDB2025; inferred from the human pair; PMID 36028175
24. IL8L1: listed by ConnectomeDB2025; inferred from the human pair; PMID 19605848
25. LIF: listed by ConnectomeDB2025; inferred from the human pair; PMID 36028175
26. LIPC: listed by ConnectomeDB2025; inferred from the human pair; PMID 7721852
27. LPL (Lipoprotein lipase): listed by ConnectomeDB2025; inferred from the human pair; PMID 1281473, 7510694, 7989348
28. LRPAP1: listed by ConnectomeDB2025; inferred from the human pair; PMID 1374383, 1718973
29. MBL2: listed by ConnectomeDB2025; inferred from the human pair; PMID 11560994, 21054788, 14531999
30. MDK: listed by ConnectomeDB2025; inferred from the human pair; PMID 10772929
31. MMP1: listed by ConnectomeDB2025; inferred from the human pair; PMID 32694578, 32702237
32. MMP13: listed by ConnectomeDB2025; inferred from the human pair; PMID 10514495, 32694578
33. MMP9: listed by ConnectomeDB2025; inferred from the human pair; PMID 11279011
34. PDGFB: listed by ConnectomeDB2025; inferred from the human pair; PMID 11854294
35. PLAT: listed by ConnectomeDB2025; inferred from the human pair; PMID 1502153
36. PLAU (Urokinase-type plasminogen activator): listed by ConnectomeDB2025; inferred from the human pair; PMID 10896774, 8490961
37. PSAP (Prosaposin): listed by ConnectomeDB2025; inferred from the human pair; PMID 9707421
38. SERPINC1 (Antithrombin-III (Fragment)): listed by ConnectomeDB2025; inferred from the human pair; PMID 8626456
39. SERPIND1: listed by ConnectomeDB2025; inferred from the human pair; PMID 8626456
40. SERPINE2: listed by ConnectomeDB2025; inferred from the human pair; PMID 10896774, 15001579, 31792055, 8626514, 14596620
41. SERPING1: listed by ConnectomeDB2025; inferred from the human pair; PMID 9388254
42. SFTPA1: listed by ConnectomeDB2025; inferred from the human pair; PMID 14531999
43. SLIT2: listed by ConnectomeDB2025; inferred from the human pair; PMID 36028175
44. SPARC (SPARC): listed by ConnectomeDB2025; inferred from the human pair; PMID 36028175
45. SPIA1: listed by ConnectomeDB2025; inferred from the human pair; PMID 8626456
46. TF: listed by ConnectomeDB2025; inferred from the human pair; PMID 1464627, 15178744
47. TFPI: listed by ConnectomeDB2025; inferred from the human pair; PMID 8824219
48. THBS1: listed by ConnectomeDB2025; inferred from the human pair; PMID 14991768, 7775583, 9045712
49. TIMP3 (Metalloproteinase inhibitor 3): listed by ConnectomeDB2025; inferred from the human pair; PMID 32694578
50. TNFAIP6: listed by ConnectomeDB2025; inferred from the human pair; PMID 36028175
51. VWF: listed by ConnectomeDB2025; inferred from the human pair; PMID 22234691